A KEGG organism pathway
Organism: Caldicellulosiruptor hydrothermalis (Prokaryotes > Bacteria > other Bacillota > Caldicellulosiruptor)
The steps and any description are KEGG's general ones. This genome's genes are matched to them by orthology.

Reactions
  1-Acyl-sn-glycerol 3-phosphate => Phosphatidate. Phosphatidate + CoA <=> 1-Acyl-sn-glycerol 3-phosphate + Acyl-CoA (R02241, EC 2.3.1.51). Catalysed by 1-acyl-sn-glycerol-3-phosphate acyltransferase: Calhy_1400.
  Acyl phosphate + sn-Glycerol 3-phosphate => 1-Acyl-sn-glycerol 3-phosphate. Acyl phosphate + sn-Glycerol 3-phosphate <=> 1-Acyl-sn-glycerol 3-phosphate + Orthophosphate (R12241, EC 2.3.1.275). Catalysed by acyl phosphate:glycerol-3-phosphate acyltransferase: Calhy_0572, Calhy_1938, Calhy_2460.
  1,2-Diacyl-sn-glycerol => Phosphatidate. ATP + 1,2-Diacyl-sn-glycerol <=> ADP + Phosphatidate (R02240, EC 2.7.1.107). Catalysed by diacylglycerol kinase (ATP): Calhy_1451.
  1,2-Diacyl-sn-glycerol => 3-D-Glucosyl-1,2-diacylglycerol. UDP-glucose + 1,2-Diacyl-sn-glycerol <=> UDP + 3-D-Glucosyl-1,2-diacylglycerol (R02689, EC 2.4.1.315). Catalysed by processive 1,2-diacylglycerol beta-glucosyltransferase: Calhy_0952.
  3-D-Glucosyl-1,2-diacylglycerol => Diglucosyldiacylglycerol. 3-D-Glucosyl-1,2-diacylglycerol + UDP-glucose <=> Diglucosyldiacylglycerol + UDP (R04377, EC 2.4.1.315). Catalysed by processive 1,2-diacylglycerol beta-glucosyltransferase: Calhy_0952.
  Digalactosyl-diacylglycerol => 1,2-Diacyl-3-beta-D-galactosyl-sn-glycerol. Digalactosyl-diacylglycerol + H2O <=> 1,2-Diacyl-3-beta-D-galactosyl-sn-glycerol + D-Galactose (R04470, EC 3.2.1.22). Catalysed by alpha-galactosidase: Calhy_1622; alpha-galactosidase: Calhy_2183.
  D-Glycerate => 2-Phospho-D-glycerate. D-Glycerate + ATP <=> 2-Phospho-D-glycerate + ADP (R08572, EC 2.7.1.165). Catalysed by glycerate 2-kinase: Calhy_0684.
  Acyl-[acyl-carrier protein] => Acyl phosphate. Acyl-[acyl-carrier protein] + Orthophosphate <=> Acyl phosphate + Acyl-carrier protein (R12240, EC 2.3.1.274). Catalysed by phosphate acyltransferase: Calhy_1581.

Name of this pathway: Glycerolipid metabolism - Caldicellulosiruptor hydrothermalis
KEGG pathway chd00561
Class: Metabolism > Lipid metabolism
